Organism: Micromonospora haikouensis. Proteins placed by automatic annotation (unreviewed entries).

Sub-pathway: D-alanine from L-alanine
Step 1 of 1: alanine racemase (EC 5.1.1.1). Genes: TK50_19220 (A0A0D0WVM7)
  L-alanine = D-alanine [RHEA:20249]

Pathway: D-alanine biosynthesis (amino-acid biosynthesis) in Micromonospora haikouensis.
